Organism: Triticum dicoccoides
Source: MapMan bin assignment (PLAZA 5.0)

Genes assigned to this bin (2):
- LOC119317131 (two-component response regulator-like PRR1)
- LOC119322672 (two-component response regulator-like PRR1)

MapMan bin: Multi-process regulation > circadian clock system > evening oscillator protein (TOC1)
Identifier: 27.1.3
Parent bin: Multi-process regulation > circadian clock system
